A KEGG organism pathway
Organism: Bergeyella porcorum (Prokaryotes > Bacteria > Bacteroidota > Bergeyella)
Projected from a reference pathway through KEGG orthologs, so not all of it need apply to this organism.

## Reactions
  UDP-N-acetyl-alpha-D-glucosamine => UDP-N-acetyl-3-(1-carboxyvinyl)-D-glucosamine. Phosphoenolpyruvate + UDP-N-acetyl-alpha-D-glucosamine <=> UDP-N-acetyl-3-(1-carboxyvinyl)-D-glucosamine + Orthophosphate (R00660, EC 2.5.1.7). Catalysed by UDP-N-acetylglucosamine 1-carboxyvinyltransferase: murA (BPO_0674).
  UDP-N-acetyl-3-(1-carboxyvinyl)-D-glucosamine => UDP-N-acetylmuramate. UDP-N-acetylmuramate + NAD+ <=> UDP-N-acetyl-3-(1-carboxyvinyl)-D-glucosamine + NADH + H+ (R03191, EC 1.3.1.98). Catalysed by UDP-N-acetylmuramate dehydrogenase: murB (BPO_2029).
  UDP-N-acetylmuramoyl-L-alanine => UDP-N-acetylmuramoyl-L-alanyl-D-glutamate. ATP + UDP-N-acetylmuramoyl-L-alanine + D-Glutamate <=> ADP + Orthophosphate + UDP-N-acetylmuramoyl-L-alanyl-D-glutamate (R02783, EC 6.3.2.9). Catalysed by UDP-N-acetylmuramoylalanine--D-glutamate ligase: murD (BPO_1385).
  UDP-N-acetylmuramoyl-L-alanyl-gamma-D-glutamyl-L-lysine + D-Alanyl-D-alanine => UDPMurNAc(oyl-L-Ala-D-gamma-Glu-L-Lys-D-Ala-D-Ala). ATP + UDP-N-acetylmuramoyl-L-alanyl-gamma-D-glutamyl-L-lysine + D-Alanyl-D-alanine <=> ADP + Orthophosphate + UDPMurNAc(oyl-L-Ala-D-gamma-Glu-L-Lys-D-Ala-D-Ala) (R04573, EC 6.3.2.10). Catalysed by Alr-MurF fusion protein: alr (BPO_1599); UDP-N-acetylmuramoyl-tripeptide--D-alanyl-D-alanine ligase: murF (BPO_0601).
  UDPMurNAc(oyl-L-Ala-D-gamma-Glu-L-Lys-D-Ala-D-Ala) + di-trans,poly-cis-Undecaprenyl phosphate => MurAc(oyl-L-Ala-D-gamma-Glu-L-Lys-D-Ala-D-Ala)-diphospho-undecaprenol. UDPMurNAc(oyl-L-Ala-D-gamma-Glu-L-Lys-D-Ala-D-Ala) + di-trans,poly-cis-Undecaprenyl phosphate <=> UMP + MurAc(oyl-L-Ala-D-gamma-Glu-L-Lys-D-Ala-D-Ala)-diphospho-undecaprenol (R05629, EC 2.7.8.13). Catalysed by phospho-N-acetylmuramoyl-pentapeptide-transferase: mraY (BPO_1386).
  MurAc(oyl-L-Ala-D-gamma-Glu-L-Lys-D-Ala-D-Ala)-diphospho-undecaprenol => Undecaprenyl-diphospho-N-acetylmuramoyl-(N-acetylglucosamine)-L-alanyl-gamma-D-glutamyl-L-lysyl-D-alanyl-D-alanine. MurAc(oyl-L-Ala-D-gamma-Glu-L-Lys-D-Ala-D-Ala)-diphospho-undecaprenol + UDP-N-acetyl-alpha-D-glucosamine <=> Undecaprenyl-diphospho-N-acetylmuramoyl-(N-acetylglucosamine)-L-alanyl-gamma-D-glutamyl-L-lysyl-D-alanyl-D-alanine + UDP (R05662, EC 2.4.1.227). Catalysed by UDP-N-acetylglucosamine--N-acetylmuramyl-(pentapeptide) pyrophosphoryl-undecaprenol N-acetylglucosamine transferase: murG (BPO_1380).
  UDP-N-acetylmuramoyl-L-alanyl-gamma-D-glutamyl-meso-2,6-diaminopimelate + D-Alanyl-D-alanine => UDP-N-acetylmuramoyl-L-alanyl-D-glutamyl-6-carboxy-L-lysyl-D-alanyl-D-alanine. ATP + UDP-N-acetylmuramoyl-L-alanyl-gamma-D-glutamyl-meso-2,6-diaminopimelate + D-Alanyl-D-alanine <=> ADP + Orthophosphate + UDP-N-acetylmuramoyl-L-alanyl-D-glutamyl-6-carboxy-L-lysyl-D-alanyl-D-alanine (R04617, EC 6.3.2.10). Catalysed by Alr-MurF fusion protein: alr; UDP-N-acetylmuramoyl-tripeptide--D-alanyl-D-alanine ligase: murF.
  UDP-N-acetylmuramoyl-L-alanyl-D-glutamyl-6-carboxy-L-lysyl-D-alanyl-D-alanine + di-trans,poly-cis-Undecaprenyl phosphate => Undecaprenyl-diphospho-N-acetylmuramoyl-L-alanyl-D-glutamyl-meso-2,6-diaminopimeloyl-D-alanyl-D-alanine. UDP-N-acetylmuramoyl-L-alanyl-D-glutamyl-6-carboxy-L-lysyl-D-alanyl-D-alanine + di-trans,poly-cis-Undecaprenyl phosphate <=> UMP + Undecaprenyl-diphospho-N-acetylmuramoyl-L-alanyl-D-glutamyl-meso-2,6-diaminopimeloyl-D-alanyl-D-alanine (R05630, EC 2.7.8.13). Catalysed by phospho-N-acetylmuramoyl-pentapeptide-transferase: mraY.
  Undecaprenyl-diphospho-N-acetylmuramoyl-L-alanyl-D-glutamyl-meso-2,6-diaminopimeloyl-D-alanyl-D-alanine => Undecaprenyl-diphospho-N-acetylmuramoyl-(N-acetylglucosamine)-L-alanyl-D-glutamyl-meso-2,6-diaminopimeloyl-D-alanyl-D-alanine. Undecaprenyl-diphospho-N-acetylmuramoyl-L-alanyl-D-glutamyl-meso-2,6-diaminopimeloyl-D-alanyl-D-alanine + UDP-N-acetyl-alpha-D-glucosamine <=> Undecaprenyl-diphospho-N-acetylmuramoyl-(N-acetylglucosamine)-L-alanyl-D-glutamyl-meso-2,6-diaminopimeloyl-D-alanyl-D-alanine + UDP (R05032, EC 2.4.1.227). Catalysed by UDP-N-acetylglucosamine--N-acetylmuramyl-(pentapeptide) pyrophosphoryl-undecaprenol N-acetylglucosamine transferase: murG.
  UDP-N-acetyl-3-(1-carboxyvinyl)-D-glucosamine => UDP-N-acetylmuramate. UDP-N-acetylmuramate + NADP+ <=> UDP-N-acetyl-3-(1-carboxyvinyl)-D-glucosamine + NADPH + H+ (R03192, EC 1.3.1.98). Catalysed by UDP-N-acetylmuramate dehydrogenase: murB.
  D-Alanine <=> D-Alanyl-D-alanine. ATP + 2 D-Alanine <=> ADP + Orthophosphate + D-Alanyl-D-alanine (R01150, EC 6.3.2.4). Catalysed by D-alanine-D-alanine ligase: ddl (BPO_0814).
  trans,trans-Farnesyl diphosphate => di-trans,poly-cis-Undecaprenyl diphosphate. trans,trans-Farnesyl diphosphate + 8 Isopentenyl diphosphate <=> di-trans,poly-cis-Undecaprenyl diphosphate + 8 Diphosphate (R06447, EC 2.5.1.31). Catalysed by undecaprenyl diphosphate synthase: uppS (BPO_1904).
  di-trans,poly-cis-Undecaprenyl diphosphate => di-trans,poly-cis-Undecaprenyl phosphate. di-trans,poly-cis-Undecaprenyl diphosphate + H2O <=> di-trans,poly-cis-Undecaprenyl phosphate + Orthophosphate (R05627, EC 3.6.1.27). Catalysed by undecaprenyl-diphosphatase: bacA (BPO_2370); undecaprenyl-diphosphatase: bcrC (BPO_0478).

## Other genes on the map
  mtgA (BPO_0019): monofunctional biosynthetic peptidoglycan transglycosylase [K03814; EC 2.4.99.28]
  ftsI (BPO_1396): peptidoglycan glycosyltransferase [K03587; EC 3.4.16.4]
  dacB (BPO_0004): peptidase S13 [K07259; EC 3.4.16.4, 3.4.21.-]
  dacB (BPO_0233): peptidase S13 [K07259; EC 3.4.16.4, 3.4.21.-]

The pathway described above: Peptidoglycan biosynthesis - Bergeyella porcorum
KEGG pathway bpor00550
Class: Metabolism > Glycan biosynthesis and metabolism
